RNA processing > RNA export > TREX/THO ribonucleoparticle (RNP) trafficking complex > THO subcomplex > component THOC3/Tex1
Arabidopsis thaliana, MapMan bin assignment (MapMan store resource 532)

Identifier: 16.3.2.1.3
Parent bin: RNA processing > RNA export > TREX/THO ribonucleoparticle (RNP) trafficking complex > THO subcomplex

Genes assigned to this bin (1):
- TEX1 (Transducin/WD40 repeat-like superfamily protein)
